Ovarian steroidogenesis - Ictidomys tridecemlineatus (thirteen-lined ground squirrel)
KEGG pathway iti04913
Organism: Ictidomys tridecemlineatus (thirteen-lined ground squirrel) (Eukaryotes > Animals > Mammals > Rodents)
The steps and any description are KEGG's general ones. This genome's genes are matched to them by orthology.
Class: Organismal Systems > Endocrine system

The ovarian steroids, 17-beta estradiol (E2) and progesterone (P4), are critical for normal uterine function, establishment and maintenance of pregnancy, and mammary gland development. Furthermore, the local effects that are essential for normal ovarian physiology are dependent on the endocrine, paracrine, and autocrine actions of E2, P4, and androgens. In most mammals (including humans and mice), ovarian steroidogenesis occurs according to the two-cell/two-gonadotropin theory. This theory describes how granulosa and theca cells work together to make the ovarian steroids. Theca cells respond to LH signaling by increasing the expression of enzymes necessary for the conversion of cholesterol to androgens, such as androstenedione (A) and testosterone (T). Granulosa cells respond to FSH signaling by increasing the expression of enzymes necessary for the conversion of theca-derived androgens into estrogens (E2 and estrone).

Interactions and regulation (reference wiring, genes placed by orthology):
- Cga/Lhb activates Lhcgr.
- Lhcgr activates 101967288 [GNAS]/101971027 [GNAS].
- 101967288 [GNAS]/101971027 [GNAS] activates Adcy1 group (Adcy1, Adcy2, Adcy3, Adcy4, Adcy5, Adcy6, Adcy7, Adcy8, Adcy9) and Pla2g4b group (Pla2g4b, Pla2g4d, Pla2g4a, Pla2g4e, Pla2g4f, Pla2g4c).
- Adcy1 group activates 3',5'-Cyclic AMP.
- 3',5'-Cyclic AMP activates Prkaca/Prkacb, Pla2g4b group and Acot4/101972642 [ACOT1_2_4].
- Prkaca/Prkacb indirectly induces expression of Star and Cyp17a1.
- Ins activates Insr.
- Igf1 activates Igf1r.
- Cga/Fshb activates Fshr.
- Fshr activates 101967288 [GNAS]/101971027 [GNAS].
- Prkaca/Prkacb indirectly induces expression of Cyp19a1, Hsd17b2 and Hsd17b1/Hsd17b7.

Genes:
- Hsd17b1 (101955363): 17beta-estradiol 17-dehydrogenase [K00044; EC 1.1.1.62]
- Alox5 (101961447): polyunsaturated fatty acid 5-lipoxygenase [K00461; EC 1.13.11.34]
- Cyp11a1 (101975820): cholesterol monooxygenase (side-chain-cleaving) [K00498; EC 1.14.15.6]
- Cyp17a1 (101970767): steroid 17alpha-monooxygenase / 17alpha-hydroxyprogesterone deacetylase [K00512; EC 1.14.14.19, 1.14.14.32]
- 101972642: acyl-coenzyme A thioesterase 1/2/4 [K01068; EC 3.1.2.2]
- Acot4 (101972922): peroxisomal succinyl-coenzyme A thioesterase [K01068; EC 3.1.2.2]
- Fshr (101967470): follicle stimulating hormone receptor [K04247]
- Lhcgr (101967948): lutropin-choriogonadotropic hormone receptor isoform X1 [K04248]
- Prkaca (101963269): cAMP-dependent protein kinase catalytic subunit alpha [K04345; EC 2.7.11.11]
- Prkacb (101967689): cAMP-dependent protein kinase catalytic subunit beta isoform X1 [K04345; EC 2.7.11.11]
- Ins (101966207): insulin precursor [K04526]
- Insr (101963540): insulin receptor [K04527; EC 2.7.10.1]
- 101967288: guanine nucleotide-binding protein G(s) subunit alpha [K04632]
- 101971027: guanine nucleotide-binding protein G(s) subunit alpha [K04632]
- Igf1r (101960744): insulin-like growth factor 1 receptor isoform X1 [K05087; EC 2.7.10.1]
- Fshb (101972212): follitropin subunit beta [K05250]
- Igf1 (101968890): insulin-like growth factor I isoform X2 [K05459]
- 101960107: bone morphogenetic protein 15 [K05498]
- 101967701: bone morphogenetic protein 15 [K05498]
- Bmp15 (101968804): LOW QUALITY PROTEIN: bone morphogenetic protein 15 [K05498]
- Cyp1a1 (101969148): cytochrome P450 family 1 subfamily A1 [K07408; EC 1.14.14.1]
- Cyp1b1 (101970101): cytochrome P450 family 1 subfamily B1 [K07410; EC 1.14.14.1]
- Cyp2j2 (101954639): cytochrome P450 family 2 subfamily J [K07418; EC 1.14.14.1, 1.14.14.73, 1.14.14.74, 1.14.14.75]
- 101978105: cytochrome P450 family 2 subfamily J [K07418; EC 1.14.14.1, 1.14.14.73, 1.14.14.74, 1.14.14.75]
- Cyp19a1 (101954950): aromatase [K07434; EC 1.14.14.14]
- Adcy1 (101964920): adenylate cyclase type 1 [K08041; EC 4.6.1.1]
- Adcy2 (101968846): adenylate cyclase type 2 isoform X1 [K08042; EC 4.6.1.1]
- Adcy3 (101960649): adenylate cyclase type 3 [K08043; EC 4.6.1.1]
- Adcy4 (101960436): adenylate cyclase type 4 isoform X1 [K08044; EC 4.6.1.1]
- Adcy5 (101977788): adenylate cyclase type 5 isoform X1 [K08045; EC 4.6.1.1]
- Adcy6 (101966810): adenylate cyclase type 6 isoform X1 [K08046; EC 4.6.1.1]
- Adcy7 (101966082): adenylate cyclase type 7 isoform X1 [K08047; EC 4.6.1.1]
- Adcy8 (101954767): adenylate cyclase type 8 isoform X1 [K08048; EC 4.6.1.1]
- Adcy9 (101974517): adenylate cyclase type 9 [K08049; EC 4.6.1.1]
- Lhb (101978140): lutropin subunit beta [K08521]
- Cga (101968327): glycoprotein hormones alpha chain [K08522]
- Ptgs2 (101959207): prostaglandin G/H synthase 2 [K11987; EC 1.14.99.1]
- 101968980: prostaglandin-endoperoxide synthase 2 [K11987; EC 1.14.99.1]
- Ldlr (101956982): low-density lipoprotein receptor isoform X1 [K12473]
- Hsd17b2 (101970125): 17beta-estradiol 17-dehydrogenase / 3alpha(17beta)-hydroxysteroid dehydrogenase (NAD+) [K13368; EC 1.1.1.62, 1.1.1.239]
- Hsd17b7 (101962549): 17beta-estradiol 17-dehydrogenase / 3beta-hydroxysteroid 3-dehydrogenase [K13373; EC 1.1.1.62, 1.1.1.270]
- Scarb1 (101972687): scavenger receptor class B, member 1 [K13885]
- Pla2g4b (101955436): cytosolic phospholipase A2 beta isoform X1 [K16342; EC 3.1.1.4]
- Pla2g4d (101956312): cytosolic phospholipase A2 delta isoform X2 [K16342; EC 3.1.1.4]
- Pla2g4a (101958450): cytosolic phospholipase A2 [K16342; EC 3.1.1.4]
- Pla2g4e (101972153): cytosolic phospholipase A2 epsilon isoform X1 [K16342; EC 3.1.1.4]
- Pla2g4f (101972421): cytosolic phospholipase A2 zeta isoform X2 [K16342; EC 3.1.1.4]
- Pla2g4c (101973859): cytosolic phospholipase A2 gamma isoform X1 [K16342; EC 3.1.1.4]
- Bmp6 (101956084): bone morphogenetic protein 6 isoform X1 [K16620]
- Star (101975267): steroidogenic acute regulatory protein, mitochondrial [K16931]
